Receptor: ERBB2
Organism: Macaca mulatta

Ligands in cell-cell communication lists:
BTC: listed by ConnectomeDB2025; inferred from the human pair; PMID 21897861, 25086039
EFNB1: listed by ConnectomeDB2025; inferred from the human pair; PMID 22279592
EGF: listed by ConnectomeDB2025; inferred from the human pair; PMID 12093292
HBEGF: listed by ConnectomeDB2025; inferred from the human pair; PMID 12958167
L1CAM: listed by ConnectomeDB2025; inferred from the human pair; PMID 22815787
NRG1: listed by ConnectomeDB2025; inferred from the human pair; PMID 1350381, 7514177
NRG3: listed by ConnectomeDB2025; inferred from the human pair; PMID 9772300
PLA2G2A: listed by ConnectomeDB2025; inferred from the human pair; PMID 28440478
TGFA (Protransforming growth factor alpha (Fragment)): listed by ConnectomeDB2025; inferred from the human pair; PMID 10918572